A KEGG organism pathway
Organism: Nomia melanderi (Alkali bee) (Eukaryotes > Animals > Insects > Hymenoptera)
Genes are placed on KEGG's reference pathway by orthology. The organism may not use every step.

[Reaction sequence 1]
Step 1: Acetyl-CoA + Oxaloacetate <=> Citrate. Citrate + CoA <=> Acetyl-CoA + H2O + Oxaloacetate (R00351, EC 2.3.3.1). Catalysed by citrate synthase: 116429797, kdn (116424753).
Step 2: Citrate <=> Isocitrate. Citrate <=> cis-Aconitate + H2O (R01325, EC 4.2.1.3). Catalysed by aconitate hydratase: 116429233, 116431593. Then: Isocitrate <=> cis-Aconitate + H2O (R01900, EC 4.2.1.3). Catalysed by aconitate hydratase: 116429233, 116431593. Alternatively: Citrate <=> Isocitrate (R01324, EC 4.2.1.3). Catalysed by aconitate hydratase: 116429233, 116431593.
Step 3: Isocitrate => 2-Oxoglutarate. Isocitrate + NADP+ <=> Oxalosuccinate + NADPH + H+ (R01899, EC 1.1.1.42). Catalysed by isocitrate dehydrogenase: Idh (116428299). Then: Oxalosuccinate <=> 2-Oxoglutarate + CO2 (R00268, EC 1.1.1.42). Catalysed by isocitrate dehydrogenase: Idh. Alternatively: Isocitrate + NADP+ <=> 2-Oxoglutarate + CO2 + NADPH + H+ (R00267, EC 1.1.1.42). Catalysed by isocitrate dehydrogenase: Idh. Alternatively: Isocitrate + NAD+ <=> 2-Oxoglutarate + CO2 + NADH + H+ (R00709, EC 1.1.1.41). Catalysed by isocitrate dehydrogenase (NAD+): Idh3a (116428767), Idh3b (116429955).
Step 4: 2-Oxoglutarate + Enzyme N6-(lipoyl)lysine => [Dihydrolipoyllysine-residue succinyltransferase] S-succinyldihydrolipoyllysine. 2-Oxoglutarate + Thiamin diphosphate <=> 3-Carboxy-1-hydroxypropyl-ThPP + CO2 (R00621, EC 1.2.4.2). Catalysed by 2-oxoglutarate dehydrogenase E1 component: Nc73EF (116430795). Then: 3-Carboxy-1-hydroxypropyl-ThPP + Enzyme N6-(lipoyl)lysine <=> [Dihydrolipoyllysine-residue succinyltransferase] S-succinyldihydrolipoyllysine + Thiamin diphosphate (R03316, EC 1.2.4.2). Catalysed by 2-oxoglutarate dehydrogenase E1 component: Nc73EF. Alternatively: 2-Oxoglutarate + Enzyme N6-(lipoyl)lysine <=> [Dihydrolipoyllysine-residue succinyltransferase] S-succinyldihydrolipoyllysine + CO2 (R01700, EC 1.2.4.2). Catalysed by 2-oxoglutarate dehydrogenase E1 component: Nc73EF.
Step 5: [Dihydrolipoyllysine-residue succinyltransferase] S-succinyldihydrolipoyllysine <=> Succinyl-CoA + Enzyme N6-(dihydrolipoyl)lysine. Succinyl-CoA + Enzyme N6-(dihydrolipoyl)lysine <=> CoA + [Dihydrolipoyllysine-residue succinyltransferase] S-succinyldihydrolipoyllysine (R02570, EC 2.3.1.61). Catalysed by 2-oxoglutarate dehydrogenase E2 component (dihydrolipoamide succinyltransferase): 116427363.
Step 6: Enzyme N6-(dihydrolipoyl)lysine <=> Enzyme N6-(lipoyl)lysine. Enzyme N6-(dihydrolipoyl)lysine + NAD+ <=> Enzyme N6-(lipoyl)lysine + NADH + H+ (R07618, EC 1.8.1.4). Catalysed by dihydrolipoyl dehydrogenase: 116424645.
Step 7: Succinyl-CoA <=> Succinate. GTP + Succinate + CoA <=> GDP + Orthophosphate + Succinyl-CoA (R00432, EC 6.2.1.4). Catalysed by succinyl-CoA synthetase alpha subunit: Scsalpha1 (116431245); succinyl-CoA synthetase beta subunit: 116431536, 116431538, 116433735. Alternatively: ITP + Succinate + CoA <=> IDP + Orthophosphate + Succinyl-CoA (R00727, EC 6.2.1.4). Catalysed by succinyl-CoA synthetase alpha subunit: Scsalpha1; succinyl-CoA synthetase beta subunit: 116431536, 116431538, 116433735.
Step 8: Succinate <=> Fumarate. Quinone + Succinate <=> Hydroquinone + Fumarate (R02164, EC 1.3.5.1). Catalysed by succinate dehydrogenase (ubiquinone) flavoprotein subunit: SdhA (116435208), 116435259; succinate dehydrogenase (ubiquinone) iron-sulfur subunit: SdhB (116434888), 116435168; succinate dehydrogenase (ubiquinone) cytochrome b560 subunit: 116427215; succinate dehydrogenase (ubiquinone) membrane anchor subunit: SdhD (116423984).
Step 9: Fumarate <=> (S)-Malate. (S)-Malate <=> Fumarate + H2O (R01082, EC 4.2.1.2). Catalysed by fumarate hydratase, class II: 116428422.
Step 10: (S)-Malate <=> Oxaloacetate. (S)-Malate + NAD+ <=> Oxaloacetate + NADH + H+ (R00342, EC 1.1.1.37). Catalysed by malate dehydrogenase: Mdh1 (116425584), 116426775; malate dehydrogenase: 116426371, Mdh2 (116426787).

[Reaction sequence 2]
Step 1: Pyruvate + Thiamin diphosphate => 2-(alpha-Hydroxyethyl)thiamine diphosphate. Pyruvate + Thiamin diphosphate <=> 2-(alpha-Hydroxyethyl)thiamine diphosphate + CO2 (R00014, EC 1.2.4.1). Catalysed by pyruvate dehydrogenase E1 component subunit alpha: 116430453, 116424520; pyruvate dehydrogenase E1 component subunit beta: 116428724, Pdhb (116430119).
Step 2: 2-(alpha-Hydroxyethyl)thiamine diphosphate + Enzyme N6-(lipoyl)lysine <=> [Dihydrolipoyllysine-residue acetyltransferase] S-acetyldihydrolipoyllysine + Thiamin diphosphate (R03270, EC 1.2.4.1). Catalysed by pyruvate dehydrogenase E1 component subunit alpha: 116430453, 116424520; pyruvate dehydrogenase E1 component subunit beta: 116428724, Pdhb.
Step 3: [Dihydrolipoyllysine-residue acetyltransferase] S-acetyldihydrolipoyllysine <=> Acetyl-CoA + Enzyme N6-(dihydrolipoyl)lysine. Acetyl-CoA + Enzyme N6-(dihydrolipoyl)lysine <=> CoA + [Dihydrolipoyllysine-residue acetyltransferase] S-acetyldihydrolipoyllysine (R02569, EC 2.3.1.12). Catalysed by pyruvate dehydrogenase E2 component (dihydrolipoyllysine-residue acetyltransferase): muc (116435050), 116429734.
Alternative to steps 1-3: Pyruvate => Acetyl-CoA. Pyruvate + CoA + NAD+ <=> Acetyl-CoA + CO2 + NADH + H+ (R00209, EC 1.2.1.104). Catalysed by pyruvate dehydrogenase E1 component subunit alpha: 116430453, 116424520; pyruvate dehydrogenase E1 component subunit beta: 116428724, Pdhb; dihydrolipoyl dehydrogenase: 116424645; pyruvate dehydrogenase E2 component (dihydrolipoyllysine-residue acetyltransferase): muc, 116429734.
Step 4: Enzyme N6-(dihydrolipoyl)lysine <=> Enzyme N6-(lipoyl)lysine. Reaction R07618 (116424645), as in step 6 of reaction sequence 1.

[Further reactions]
Acetyl-CoA + Oxaloacetate <=> Citrate. ATP + Citrate + CoA <=> ADP + Orthophosphate + Acetyl-CoA + Oxaloacetate (R00352, EC 2.3.3.8). Catalysed by ATP citrate (pro-S)-lyase: ATPCL (116434004).
Oxaloacetate => Phosphoenolpyruvate. GTP + Oxaloacetate <=> GDP + Phosphoenolpyruvate + CO2 (R00431, EC 4.1.1.32). Catalysed by phosphoenolpyruvate carboxykinase (GTP): 116432241.
Oxaloacetate => Phosphoenolpyruvate. ITP + Oxaloacetate <=> IDP + Phosphoenolpyruvate + CO2 (R00726, EC 4.1.1.32). Catalysed by phosphoenolpyruvate carboxykinase (GTP): 116432241.
Pyruvate => Oxaloacetate. ATP + Pyruvate + HCO3- <=> ADP + Orthophosphate + Oxaloacetate (R00344, EC 6.4.1.1). Catalysed by pyruvate carboxylase: PCB (116428604).

Name of this pathway: Citrate cycle (TCA cycle) - Nomia melanderi (Alkali bee)
KEGG pathway nmea00020
Class: Metabolism > Carbohydrate metabolism

[Modules complete in this genome]
Citrate cycle, first carbon oxidation, oxaloacetate => 2-oxoglutarate (M00010)
Citrate cycle, second carbon oxidation, 2-oxoglutarate => oxaloacetate (M00011)
Gluconeogenesis, oxaloacetate => fructose-6P (M00003)
Citrate cycle (TCA cycle, Krebs cycle) (M00009)
Pyruvate oxidation, pyruvate => acetyl-CoA (M00307)
